Organism: Arabidopsis thaliana
Source: MapMan bin assignment (MapMan store resource 532)

Genes assigned to this bin (2):
- AT4G30380 (Barwin-related endoglucanase)
- PNP-A (plant natriuretic peptide A)

MapMan bin: Phytohormone action > signalling peptides > NCRP (non-cysteine-rich-peptide) category > PNP-peptide activity > PNP precursor polypeptide
Identifier: 11.10.1.12.1
Parent bin: Phytohormone action > signalling peptides > NCRP (non-cysteine-rich-peptide) category > PNP-peptide activity
